FAD biosynthesis in Nibricoccus aquaticus

Class: Cofactor biosynthesis. Proteins placed by automatic annotation (unreviewed entries).

Sub-pathway: FAD from FMN
Step 1 of 1: FAD synthase (EC 2.7.7.2); riboflavin kinase (EC 2.7.1.26). Genes: ribF (CMV30_00245, A0A290Q1L6)
  FMN + ATP + H(+) = FAD + diphosphate [RHEA:17237]
  riboflavin + ATP = FMN + ADP + H(+) [RHEA:14357]
